# Skin Manifestations

Organism: Mus musculus
Source: Rat Genome Database disease ontology annotations
Further genes annotated only to more specific terms: 345
Evidence codes: ISO sequence orthology

Dermatologic disorders attendant upon non-dermatologic disease or injury.

Genes annotated directly (1):
- Cd59b (CD59b antigen): ISO from CTD PMID:31618666

Identifier: DOID:9007472
Synonyms: Skin Manifestation
Parent terms: is a Signs and Symptoms
Child terms with annotated genes: purpura (74); Striae Distensae (27); Livedo Reticularis (7); Cafe-au-Lait Spots (148); Jaundice (80); Pallor (7); Pruritus (28); Facial Dysmorphism, Immunodeficiency, Livedo, and Short Stature (1); Immunodeficiency 111 (1); Ecchymosis (5)
